Protein lipoylation via endogenous pathway in Lachnellula hyalina

Class: Protein modification. Proteins placed by automatic annotation (unreviewed entries).

Sub-pathway: protein N(6)-(lipoyl)lysine from octanoyl-[acyl-carrier-protein]
Step 2 of 2: lipoyl synthase (EC 2.8.1.8). Genes: LHYA1_G006852 (A0A8H8QX26)
  [[Fe-S] cluster scaffold protein carrying a second [4Fe-4S](2+) cluster] + N(6)-octanoyl-L-lysyl-[protein] + 2 oxidized [2Fe-2S]-[ferredoxin] + 2 S-adenosyl-L-methionine + 4 H(+) = [[Fe-S] cluster scaffold protein] + N(6)-[(R)-dihydrolipoyl]-L-lysyl-[protein] + 4 Fe(3+) + 2 hydrogen sulfide + 2 5'-deoxyadenosine + 2 L-methionine + 2 reduced [2Fe-2S]-[ferredoxin] [RHEA:16585]

Not placed at a step:
Other members. Genes: LHYA1_G001607 (A0A8H8RA08)
